arachidonate biosynthesis IV (8-detaturase, lower eukaryotes)

Organism: Rosa multiflora
Source: RmultifloraCyc enzyme list, placed on PMN pathways by enzyme name (computationally predicted pathway/genome database)

Reactions in order:
1. malonyl-CoA + linoleoyl-CoA + H+ => (11Z,14Z)-3-oxoicosadienoyl-CoA + CO2 + coenzyme A (EC 2.3.1.199; RXN-16094)
   no enzyme is linked to this step in the database
2. (11Z,14Z)-3-oxoicosadienoyl-CoA + NADPH + H+ => (3R)-hydroxy-(11Z,14Z)-icosa-11,14-dienoyl-CoA + NADP+ (EC 1.1.1.330; RXN-16095)
   no enzyme is linked to this step in the database
3. (3R)-hydroxy-(11Z,14Z)-icosa-11,14-dienoyl-CoA => (2E, 11Z,14Z)-icosa-2,11,14-trienoyl-CoA + H2O (EC 4.2.1.134; RXN-16096)
   no enzyme is linked to this step in the database
4. (2E, 11Z,14Z)-icosa-2,11,14-trienoyl-CoA + NADPH + H+ => (11Z,14Z)-icosa-11,14-dienoyl-CoA + NADP+ (EC 1.3.1.93; RXN-16097)
   no enzyme is linked to this step in the database
5. (11Z,14Z)-icosa-11,14-dienoyl-CoA + a glycerolipid => a [glycerolipid]-(11Z,14Z)-icosa-11,14-dienoate + coenzyme A (EC 2.3.1; RXN-16098)
   no enzyme is linked to this step in the database
6. a [glycerolipid]-(11Z,14Z)-icosa-11,14-dienoate + dioxygen + 2 ferrocytochrome b5 + 2 H+ => a [glycerolipid]-di-homo-γ-linolenate + 2 H2O + 2 ferricytochrome b5 (EC 1.14.19.4; RXN-16099)
   enzyme: icosadienoyl-lipid 8-desaturase, encoded by RMU_SC0012235.1_G000004
7. a [glycerolipid]-di-homo-γ-linolenate + 2 ferrocytochrome b5 + dioxygen + 2 H+ => a [glycerolipid]-arachidonate + 2 ferricytochrome b5 + 2 H2O (EC 1.14.19.30; RXN-8346)
   no enzyme is linked to this step in the database

Genes (1): RMU_SC0012235.1_G000004

Identifier: PWY-7601
Pathway class: Arachidonate Biosynthesis
Evidence in the reference record: computational

Summary (from the reference record of this pathway):
Summary from MetaCyc:

General Background

Long-chain polyunsaturated fatty acids (PUFAs) are fatty acid that have 13 or more carbon atoms and contain more than one double bond in their backbone. Mammals require PUFAs, and most can convert certain PUFAs to other forms, but all mammals depend on certain PUFAs in their diet. Those are called essential fatty acids, and are classified as either ω3 or ω6 fatty acids, depending on the distance of the last double bond from the end of the molecule.

PUFAs are not commonly found in higher plants, which typically produce saturated and mono-unsaturated long chain fatty acids as common constituents of their lipids. They are produced by many algae, lower ukaryotes, mosses and ferns, where they are found in all major glycerol lipids and represent major constituents of membranes [PMID 16728405]. They are also produced by some marine bacteria that are adapted to cold temperatures and high pressure.

Arachidonate (arachidonic acid) is a polyunsaturated ω-6 fatty acid with a 20-carbon chain and four cis-double bonds. It is produced de novo at high levels by mosses, by some lower eukaryotes (e.g. Euglena), and by some marine bacteria adapted to low temperatures and high pressures.

About this Pathway

The most common arachidonate synthesis pathway is the 6-desaturase/Δ6-elongase pathway, in which linoleate is first desaturated by a 6-desaturase to yield γ-linolenate, followed by a Δ6-elongation to produce di-homo-γ-linolenate and a second desaturation by a 5-desaturase to form arachidonate (see for example arachidonate biosynthesis I (6-desaturase, lower eukaryotes)). However, some of the organisms that produce arachidonate lack a 6-desaturase and utilize an alternative pathway that includes a Δ9 elongase and an 8-desaturase, as described in this pathway [PMID 10328826].

The Δ8 pathway has been described in the ciliated protozoan Tetrahymena pyriformis [PMID 5961271], in the soil amoebae Acanthamoeba sp. [PMID 4309952], in euglenoid species [PMID 14216427] and in the microalga Rebecca salina [PMID 17291553]. Interestingly, it has also been described in rat and human testis ([PMID 588579, 459715], but not in healthy breast tissue or brain.

See also icosapentaenoate biosynthesis V (8-desaturase, lower eukaryotes).
